Putrescine biosynthesis II

Organism: Brassica oleracea
Source: Plant Reactome R-BOL-1119304; GO: obsolete putrescine biosynthetic process from arginine (GO:0033388)

Inferred computationally, by protein orthology, from the curated rice pathway; names of forms and residue numbers follow that pathway's proteins.

Parent pathway: Amine and polyamine biosynthesis

Steps in order:

Step 1: Arginine decarboxylase
Inputs: L-Arg
Outputs: CO2 + AGM
Takes place in: cytosol
Catalyst: Homologues of pyridoxal-dependent decarboxylase protein (LOC_OS06G04070.1), arginine decarboxylase activity (EC 4.1.1.19)
Where:
  L-Arg = L-argininium(1+)
  AGM = agmatinium(2+)
  Homologues of pyridoxal-dependent decarboxylase protein (LOC_OS06G04070.1) = any of LOC106309164, LOC106334940, Bo1g007010, LOC106306189
Followed by: step 2

Step 2: Agmatine deiminase
Inputs: AGM + H2O
Outputs: NH3 + N-Carbamoylputrescine
Takes place in: cytosol
Catalyst: Homologues of agmatine deiminase (LOC_OS04G39210.1), agmatine deiminase activity (EC 3.5.3.12)
Where:
  Homologues of agmatine deiminase (LOC_OS04G39210.1) = any of LOC106331766, LOC106319260
Followed by: step 3

Step 3: N-carbamoylputrescine amidase
Inputs: N-Carbamoylputrescine + H2O
Outputs: Putrescine + CO2 + NH3
Takes place in: cytosol
Catalyst: LOC106336906, N-carbamoylputrescine amidase activity (EC 3.5.1.53)
Where:
  Putrescine = 1,4-butanediammonium
Leads on, in another pathway, to: Spermidine synthase (in Spermidine biosynthesis)

Members (7): Bo1g007010, LOC106306189, LOC106309164, LOC106319260, LOC106331766, LOC106334940, LOC106336906